Organism: Taibaiella soli. Proteins placed by automatic annotation (unreviewed entries).

Sub-pathway: adenosylcobalamin from cob(II)yrinate a,c-diamide
Step 2 of 7: corrinoid adenosyltransferase (EC 2.5.1.17). Genes: DN068_14600 (A0A2W2AF21)
  2 cob(II)alamin + reduced [electron-transfer flavoprotein] + 2 ATP = 2 adenosylcob(III)alamin + 2 triphosphate + oxidized [electron-transfer flavoprotein] + 3 H(+) [RHEA:28671]
  2 cob(II)yrinate a,c diamide + reduced [electron-transfer flavoprotein] + 2 ATP = 2 adenosylcob(III)yrinate a,c-diamide + 2 triphosphate + oxidized [electron-transfer flavoprotein] + 3 H(+) [RHEA:11528]

Pathway: adenosylcobalamin biosynthesis (cofactor biosynthesis) in Taibaiella soli.
